Coenzyme metabolism > tetrapyrrol biosynthesis > chlorophyll metabolism > magnesium-chelatase complex
Cyanidioschyzon merolae, MapMan bin assignment (Mercator4 X4, Ensembl Plants 39)

Identifier: 7.12.6.1
Parent bin: Coenzyme metabolism > tetrapyrrol biosynthesis > chlorophyll metabolism
Child terms with annotated genes: Coenzyme metabolism > tetrapyrrol biosynthesis > chlorophyll metabolism > magnesium-chelatase complex > CHL-D component (1); Coenzyme metabolism > tetrapyrrol biosynthesis > chlorophyll metabolism > magnesium-chelatase complex > CHL-H component (3); Coenzyme metabolism > tetrapyrrol biosynthesis > chlorophyll metabolism > magnesium-chelatase complex > CHL-I component (1); Coenzyme metabolism > tetrapyrrol biosynthesis > chlorophyll metabolism > magnesium-chelatase complex > GUN4 cofactor (1)

Coenzyme metabolism > tetrapyrrol biosynthesis > chlorophyll metabolism > magnesium-chelatase complex > CHL-D component (1):
- CYME_CMM270C (magnesium chelatase subunits I and D)

Coenzyme metabolism > tetrapyrrol biosynthesis > chlorophyll metabolism > magnesium-chelatase complex > CHL-H component (3):
CMO215C, CYME_CMB093C, CYME_CMO212C

Coenzyme metabolism > tetrapyrrol biosynthesis > chlorophyll metabolism > magnesium-chelatase complex > CHL-I component (1):
chlI

Coenzyme metabolism > tetrapyrrol biosynthesis > chlorophyll metabolism > magnesium-chelatase complex > GUN4 cofactor (1):
ycf53
